Tetrahydrofolate interconversion in Oceanobacillus piezotolerans

Class: One-carbon metabolism. Proteins placed by automatic annotation (unreviewed entries).

Member: glycine hydroxymethyltransferase (EC 2.1.2.1). Genes: glyA (D8M04_15245, A0A498D3U3), glyA (D8M04_07900, A0A498DRM6)
  (6R)-5,10-methylene-5,6,7,8-tetrahydrofolate + glycine + H2O = (6S)-5,6,7,8-tetrahydrofolate + L-serine [RHEA:15481]
Member: formate--tetrahydrofolate ligase (EC 6.3.4.3). Genes: fhs (D8M04_08450, A0A498D8E9)
  (6S)-5,6,7,8-tetrahydrofolate + formate + ATP = (6R)-10-formyltetrahydrofolate + ADP + phosphate [RHEA:20221]
Member: methylenetetrahydrofolate dehydrogenase (NADP(+)) (EC 1.5.1.5); methenyltetrahydrofolate cyclohydrolase (EC 3.5.4.9). Genes: folD (D8M04_02245, A0A498DFZ7)
  (6R)-5,10-methylene-5,6,7,8-tetrahydrofolate + NADP(+) = (6R)-5,10-methenyltetrahydrofolate + NADPH [RHEA:22812]
  (6R)-5,10-methenyltetrahydrofolate + H2O = (6R)-10-formyltetrahydrofolate + H(+) [RHEA:23700]
Other members. Genes: D8M04_03640 (A0A498DE57)
